Lipoprotein biosynthesis (signal peptide cleavage) in Phreatobacter aquaticus

Class: Protein modification. Proteins placed by automatic annotation (unreviewed entries).

Other members. Genes: lspA (E8L99_06675, A0A4D7QM53)
